One subsystem of AGORA2 Bacteroides fragilis BOB25, a genome-scale metabolic model of Bacteroides fragilis BOB25, version 2.01: 7 reactions and 1 gene.

- L-Glutamate 1-semialdehyde <=> 5-Amino-4-oxopentanoate in the cytosol. glutamate-1-semialdehyde aminotransferase (EC 5.4.3.8), no gene assigned.
- 2 5-Amino-4-oxopentanoate => 2 Water + proton + Porphobilinogen in the cytosol. Porphobilinogen Synthase (EC 4.2.1.24), no gene assigned.
- Water + 4 Porphobilinogen => Hydroxymethylbilane + 4 Ammonium in the cytosol. Hydroxymethylbilane Synthase (EC 2.5.1.61, 4.3.1.8), no gene assigned.
- Hydroxymethylbilane => Water + Uroporphyrinogen III in the cytosol. Uroporphyrinogen-Iii Synthase (EC 4.2.1.75), no gene assigned.
- 4 proton + Uroporphyrinogen III => 4 Carbon dioxide + Coproporphyrinogen III in the cytosol. Uroporphyrinogen Decarboxylase (Uroporphyrinogen Iii) (EC 4.1.1.37), no gene assigned.
- 3 O2 + 2 Protoporphyrinogen IX => 6 Water + 2 Protoporphyrin in the cytosol. protoporphyrin hydrolase (EC 1.3.3.4), encoded by Bacteroides_fragilis_BOB25__.RAST.CDS.1765.
- Fe2+ + Protoporphyrin => 2 proton + Protoheme in the cytosol. Ferrochelatase, Cytosol, no gene assigned.

Subsystem: Heme synthesis